Organism: Berkelbacteria bacterium GW2011 GWE1 39 12, genome GCA_001029735.1 (Other_Bacteria); 1 of 12 orthologous groups of one pathway present.

- TadD, Flp/Tad pilus assembly pilotin TadD, contains TPR repeats (COG5010): UT28_C0001G0096 (AKM81911.1, 165 aa)
Not found in this genome: CpaA (COG4960), CpaB (COG3745), CpaC (COG4964), CpaE (COG4963), CpaF (COG4962), Flp (COG3847), RcpB (COG6008), TadB (COG4965), TadC (COG2064), TadE (COG4961), TadF (COG6007)

Pathway or system: Flp/Tad pili.
